# Galactose metabolism - Takifugu flavidus (sansaifugu)
KEGG pathway tfs00052
Organism: Takifugu flavidus (sansaifugu) (Eukaryotes > Animals > Fishes > other Teleostei)
Genes are placed on KEGG's reference pathway by orthology. The organism may not use every step.
Class: Metabolism > Carbohydrate metabolism

Galactose degradation, Leloir pathway, galactose => alpha-D-glucose-1P (module M00632, complete in this genome)
1. D-Galactose <=> alpha-D-Galactose (R10619, EC 5.1.3.3). Catalysed by aldose 1-epimerase: galm (130519813).
2. alpha-D-Galactose => alpha-D-Galactose 1-phosphate. ATP + alpha-D-Galactose <=> ADP + alpha-D-Galactose 1-phosphate (R01092, EC 2.7.1.6). Catalysed by galactokinase: galk1 (130516954).
3. alpha-D-Galactose 1-phosphate + UDP-glucose <=> UDP-alpha-D-galactose + D-Glucose 1-phosphate. UDP-glucose + alpha-D-Galactose 1-phosphate <=> D-Glucose 1-phosphate + UDP-alpha-D-galactose (R00955, EC 2.7.7.12). Catalysed by UDPglucose--hexose-1-phosphate uridylyltransferase: galt (130517491).
4. UDP-alpha-D-galactose <=> UDP-glucose. UDP-glucose <=> UDP-alpha-D-galactose (R00291, EC 5.1.3.2). Catalysed by UDP-glucose 4-epimerase: gale (130540180).

Further reactions
D-Galactose <=> Galactitol. D-Galactose + NADH + H+ <=> Galactitol + NAD+ (R01093, EC 1.1.1.21). Catalysed by aldehyde reductase: 130519403.
D-Tagatose 6-phosphate <=> D-Tagatose 1,6-bisphosphate. D-Tagatose 6-phosphate + ATP <=> D-Tagatose 1,6-bisphosphate + ADP (R03236, EC 2.7.1.11). Catalysed by 6-phosphofructokinase 1: pfkpa (130513426), pfkla (130523041), pfkmb (130524494), pfkma (130529717), 130539436.
D-Tagatose 6-phosphate <=> D-Tagatose 1,6-bisphosphate. CTP + D-Tagatose 6-phosphate <=> CDP + D-Tagatose 1,6-bisphosphate (R03237, EC 2.7.1.11). Catalysed by 6-phosphofructokinase 1: pfkpa, pfkla, pfkmb, pfkma, 130539436.
D-Tagatose 6-phosphate <=> D-Tagatose 1,6-bisphosphate. UTP + D-Tagatose 6-phosphate <=> UDP + D-Tagatose 1,6-bisphosphate (R03238, EC 2.7.1.11). Catalysed by 6-phosphofructokinase 1: pfkpa, pfkla, pfkmb, pfkma, 130539436.
D-Tagatose 6-phosphate <=> D-Tagatose 1,6-bisphosphate. ITP + D-Tagatose 6-phosphate <=> IDP + D-Tagatose 1,6-bisphosphate (R03239, EC 2.7.1.11). Catalysed by 6-phosphofructokinase 1: pfkpa, pfkla, pfkmb, pfkma, 130539436.
D-Galactose <=> Galactitol. D-Galactose + NADPH + H+ <=> Galactitol + NADP+ (R01095, EC 1.1.1.21). Catalysed by aldehyde reductase: 130519403.
UDP-alpha-D-galactose => Lactose. UDP-alpha-D-galactose + D-Glucose <=> UDP + Lactose (R00503, EC 2.4.1.22). Catalysed by beta-1,4-galactosyltransferase 1: 130513906, 130514036, 130514258, 130520087, 130520594, 130520965, 130521101, 130521367, b4galt1l (130531473); beta-1,4-galactosyltransferase 2: b4galt2 (130538483).
Lactose => alpha-D-Glucose + D-Galactose. Lactose + H2O <=> alpha-D-Glucose + D-Galactose (R01678, EC 3.2.1.108, 3.2.1.23). Catalysed by lactase-phlorizin hydrolase: 130529775, 130529793; beta-galactosidase: glb1 (130527061).
alpha-D-Glucose <=> alpha-D-Glucose 6-phosphate. ATP + alpha-D-Glucose <=> ADP + alpha-D-Glucose 6-phosphate (R01786, EC 2.7.1.1, 2.7.1.2). Catalysed by hexokinase: 130515452, 130515462, hk2 (130525921), 130527405, 130537405; glucokinase: gck (130525356).
alpha-D-Glucose 6-phosphate <=> alpha-D-Glucose. alpha-D-Glucose 6-phosphate + H2O <=> alpha-D-Glucose + Orthophosphate (R01788, EC 3.1.3.9). Catalysed by glucose-6-phosphatase: g6pc1a.2 (130534781), g6pc1a.1 (130534791), g6pc3 (130539691).
alpha-D-Galactosyl-(1->3)-1D-myo-inositol <=> D-Galactose + myo-Inositol. alpha-D-Galactosyl-(1->3)-1D-myo-inositol + H2O <=> myo-Inositol + D-Galactose (R01194, EC 3.2.1.22). Catalysed by alpha-galactosidase: gla (130531552).
Raffinose => Sucrose. Raffinose + H2O <=> D-Galactose + Sucrose (R01103, EC 3.2.1.22). Catalysed by alpha-galactosidase: gla.
Sucrose => D-Glucose + D-Fructose. Sucrose + H2O <=> D-Fructose + D-Glucose (R00801, EC 3.2.1.20). Catalysed by maltase-glucoamylase: si (130535462); lysosomal alpha-glucosidase: gaa (130514885), gaa2 (130526807); neutral alpha-glucosidase C: ganc (130513310).
Melibiose => D-Galactose + D-Glucose. Melibiose + H2O <=> D-Galactose + D-Glucose (R01101, EC 3.2.1.22). Catalysed by alpha-galactosidase: gla.
Stachyose => D-Galactose + Raffinose. Stachyose + H2O <=> Raffinose + D-Galactose (R03634, EC 3.2.1.22). Catalysed by alpha-galactosidase: gla.
D-Gal alpha 1->6D-Gal alpha 1->6D-Glucose => Melibiose + D-Galactose. D-Gal alpha 1->6D-Gal alpha 1->6D-Glucose + H2O <=> D-Galactose + Melibiose (R05549, EC 3.2.1.22). Catalysed by alpha-galactosidase: gla.
D-Glucose 1-phosphate <=> UDP-glucose. UTP + D-Glucose 1-phosphate <=> Diphosphate + UDP-glucose (R00289, EC 2.7.7.9). Catalysed by UTP--glucose-1-phosphate uridylyltransferase: ugp2a (130527456), ugp2b (130533757).
D-Glucose 1-phosphate <=> alpha-D-Glucose 6-phosphate (R00959, EC 5.4.2.2). Catalysed by phosphoglucomutase: pgm1 (130528496), 130538909; phosphoglucomutase / phosphopentomutase: pgm2 (130526979).
3-beta-D-Galactosyl-sn-glycerol <=> Glycerol + D-Galactose. 3-beta-D-Galactosyl-sn-glycerol + H2O <=> D-Galactose + Glycerol (R01104, EC 3.2.1.22). Catalysed by alpha-galactosidase: gla.
Epimelibiose <=> D-Mannose + D-Galactose. Epimelibiose + H2O <=> D-Mannose + D-Galactose (R01329, EC 3.2.1.22). Catalysed by alpha-galactosidase: gla.
Melibiitol <=> D-Sorbitol + D-Galactose. Melibiitol + H2O <=> D-Sorbitol + D-Galactose (R02926, EC 3.2.1.22). Catalysed by alpha-galactosidase: gla.

Modules complete in this genome
Galactose degradation, Leloir pathway, galactose => alpha-D-glucose-1P (M00632)
UDP-Gal biosynthesis, Gal => UDP-Gal (M00554)
